EMBL GEMs Chryseobacterium daeguense DSM 19388: Pyrimidine metabolism
Organism: Chryseobacterium daeguense DSM 19388
4 reactions and 3 genes.
The model file names no subsystems; reactions are grouped by the subsystem or pathway that their identifiers have in BiGG, VMH, KEGG or MetaCyc, so a group may be only a fragment of its pathway.

reaction | equation | compartment | EC | gene rule | PMID
DCMP deaminase | DCMP + H+ + H2O <=> DUMP + Ammonium | cytosol | 3.5.4.12 | WP_027378881.1 | -
ITP:cytidine 5'-phosphotransferase | Cytidine + ITP => CMP + H+ + IDP | cytosol | 2.7.1.48 | WP_027381579.1 | -
Pyruvate kinase(5) | H+ + IDP + Phosphoenolpyruvate => ITP + Pyruvate | cytosol | 2.7.1.40 | WP_027381460.1 | -
Uridine kinase (ITP:Uridine) | ITP + Uridine => H+ + IDP + UMP | cytosol | 2.7.1.48 | WP_027381579.1 | -

Genes: WP_027378881.1, WP_027381579.1, WP_027381460.1